Pentose phosphate pathway in Alkalicoccobacillus gibsonii FJAT-10019

Genome GCA_001719185.1 (Bacilli); 7 of 8 orthologous groups present.

- Zwf, Glucose-6-phosphate dehydrogenase (COG0364; EC 1.1.1.49): BGM20_05665 (AOL30141.1, 489 aa)
- Pgl, 6-phosphogluconolactonase (COG0363; EC 3.1.1.31): BGM20_11640 (AOL31236.1, 242 aa), BGM20_16215 (AOL32045.1, 249 aa)
- Gnd, 6-phosphogluconate dehydrogenase (COG0362; EC 1.1.1.44): BGM20_05670 (AOL30142.1, 469 aa), BGM20_14285 (AOL31729.1, 468 aa)
- Rpe, Ribulose-5-phosphate 3-epimerase (COG0036; EC 5.1.3.1): BGM20_02285 (AOL29523.1, 217 aa)
- RpiB, Ribose 5-phosphate isomerase B (COG0698; EC 5.3.1.6): BGM20_12680 (AOL31431.1, 149 aa)
- TktA, Transketolase (COG0021; EC 2.2.1.1): BGM20_03480 (AOL29744.1, 667 aa)
- TalB, Transaldolase (COG0176; EC 2.2.1.2): BGM20_12780 (AOL31447.1, 212 aa)
Not found in this genome: RpiA (COG0120)
